Organism: Paremcibacter congregatus. Proteins placed by automatic annotation (unreviewed entries).

Sub-pathway: L-homocysteine from S-adenosyl-L-homocysteine
Step 1 of 1: adenosylhomocysteinase (EC 3.13.2.1). Genes: ahcY (CRD36_14190, A0A2G4YNR4)
  S-adenosyl-L-homocysteine + H2O = L-homocysteine + adenosine [RHEA:21708]

Pathway: L-homocysteine biosynthesis (amino-acid biosynthesis) in Paremcibacter congregatus.
